Biotin biosynthesis in Corallococcus llansteffanensis

Class: Cofactor biosynthesis. Proteins placed by automatic annotation (unreviewed entries).

Sub-pathway: 7,8-diaminononanoate from 8-amino-7-oxononanoate (SAM route)
Step 1 of 1: adenosylmethionine--8-amino-7-oxononanoate transaminase (EC 2.6.1.62). Genes: bioA (D7V93_11230, A0A3A8Q131)
  (8S)-8-amino-7-oxononanoate + S-adenosyl-L-methionine = S-adenosyl-4-methylsulfanyl-2-oxobutanoate + (7R,8S)-7,8-diammoniononanoate [RHEA:16861]

Sub-pathway: biotin from 7,8-diaminononanoate
Step 2 of 2: biotin synthase (EC 2.8.1.6). Genes: bioB (D7V93_23940, A0A3A8PRI5)
  (4R,5S)-dethiobiotin + (sulfur carrier)-SH + 2 reduced [2Fe-2S]-[ferredoxin] + 2 S-adenosyl-L-methionine = (sulfur carrier)-H + biotin + 2 5'-deoxyadenosine + 2 L-methionine + 2 oxidized [2Fe-2S]-[ferredoxin] [RHEA:22060]

Not placed at a step:
Other members. Genes: D7V93_43725 (A0A3A8MN74), D7V93_43560 (A0A3A8N3F0)
